Organism: Beta vulgaris
Source: MapMan bin assignment (PLAZA 5.0)

Genes assigned to this bin (1):
- EL10Ac3g05338

MapMan bin: RNA processing > RNA surveillance > mRNA deadenylation-dependent decay > mRNA deadenylation > CCR4-NOT complex > component NOT2
Identifier: 16.4.2.1.2.4
Parent bin: RNA processing > RNA surveillance > mRNA deadenylation-dependent decay > mRNA deadenylation > CCR4-NOT complex
